Pathway: DNA replication - Tenacibaculum polynesiense
KEGG pathway tpoy03030
Organism: Tenacibaculum polynesiense (Prokaryotes > Bacteria > Bacteroidota > Tenacibaculum)
The steps and any description are KEGG's general ones. This genome's genes are matched to them by orthology.
Only part of this genome's gene assignments is listed here.
Class: Genetic Information Processing > Replication and repair

A complex network of interacting proteins and enzymes is required for DNA replication. Generally, DNA replication follows a multistep enzymatic pathway. At the DNA replication fork, a DNA helicase (DnaB or MCM complex) precedes the DNA synthetic machinery and unwinds the duplex parental DNA in cooperation with the SSB or RPA. On the leading strand, replication occurs continuously in a 5 to 3 direction, whereas on the lagging strand, DNA replication occurs discontinuously by synthesis and joining of short Okazaki fragments. In prokaryotes, the leading strand replication apparatus consists of a DNA polymerase (pol III core), a sliding clamp (beta), and a clamp loader (gamma delta complex). The DNA primase (DnaG) is needed to form RNA primers. Normally, during replication of the lagging-strand DNA template, an RNA primer is removed either by an RNase H or by the 5 to 3 exonuclease activity of DNA pol I, and the DNA ligase joins the Okazaki fragments. In eukaryotes, three DNA polymerases (alpha, delta, and epsilon) have been identified. DNA primase forms a permanent complex with DNA polymerase alpha. PCNA and RFC function as a clamp and a clamp loader. FEN 1 and RNase H1 remove the RNA from the Okazaki fragments and DNA ligase I joins the DNA.

## Genes
ligA (T19A14A_2615): DNA ligase (NAD+) [K01972; EC 6.5.1.2]
dnaC (T19A14A_2161): replicative DNA helicase [K02314; EC 5.6.2.3]
dnaG (T19A14A_0857): DNA primase [K02316; EC 2.7.7.101]
polA (T19A14A_0428): DNA polymerase I [K02335; EC 2.7.7.7]
T19A14A_1179: DNA polymerase III delta subunit [K02340; EC 2.7.7.7]
T19A14A_2677: DNA polymerase III subunit epsilon [K02342; EC 2.7.7.7]
T19A14A_1701: DNA polymerase III subunits gamma and tau [K02343; EC 2.7.7.7]
T19A14A_2469: Single-stranded DNA-binding protein [K03111]
rnhA (T19A14A_0319): ribonuclease HI [K03469; EC 3.1.26.4]
rnhB (T19A14A_3413): ribonuclease HII [K03470; EC 3.1.26.4]
